FAD biosynthesis in Toxostoma redivivum

Class: Cofactor biosynthesis. Proteins placed by automatic annotation (unreviewed entries).

Sub-pathway: FAD from FMN
Step 1 of 1: FAD synthase (EC 2.7.7.2). Genes: Flad1 (TOXRED_R02255, A0A7K5IW75)
  FMN + ATP + H(+) = FAD + diphosphate [RHEA:17237]
